Nucleotide excision repair - Saccharothrix sp. 6-C
KEGG pathway sacx03420
Organism: Saccharothrix sp. 6-C (Prokaryotes > Bacteria > Actinomycetota > Saccharothrix)
The steps and any description are KEGG's general ones. This genome's genes are matched to them by orthology.
Only part of this genome's gene assignments is listed here.
Class: Genetic Information Processing > Replication and repair

[Genes]
- ligA (IOD16_21850): DNA ligase (NAD+) [K01972; EC 6.5.1.2]
- ligA (IOD16_30035): DNA ligase (NAD+) [K01972; EC 6.5.1.2]
- polA (IOD16_27515): DNA polymerase I [K02335; EC 2.7.7.7]
- uvrA (IOD16_27030): excinuclease ABC subunit A [K03701]
- uvrB (IOD16_27410): excinuclease ABC subunit B [K03702]
- mfd (IOD16_00595): transcription-repair coupling factor (superfamily II helicase) [K03723; EC 5.6.2.4]
